DNA replication in Psychrobacter piscatorii

Class: Genetic information processing. Proteins placed by automatic annotation (unreviewed entries).

Member: ribonucleoside-diphosphate reductase (EC 1.17.4.1). Genes: AS194_08820 (A0A0T6DR87)
  a 2'-deoxyribonucleoside 5'-diphosphate + [thioredoxin]-disulfide + H2O = a ribonucleoside 5'-diphosphate + [thioredoxin]-dithiol [RHEA:23252]
Other members. Genes: AS194_01930 (A0A0T6DQQ0)
